KBase model GCF_000013865.1: Alternate Carbon Metabolism
Organism: Polaromonas sp. JS666
4 reactions and 5 genes.
The model file names no subsystems; reactions are grouped by the subsystem or pathway that their identifiers have in BiGG, VMH, KEGG or MetaCyc, so a group may be only a fragment of its pathway.

reaction | equation | compartment | EC | gene rule | PMID
Tricarballylate oxidase | Ubiquinone-8 + tricarballylate <=> cis-Aconitate + Ubiquinol-8 | cytosol | - | BPRO_RS03145 and BPRO_RS03140 | -
Glycolate oxidase | Glycolate + Ubiquinone-8 <=> Glyoxalate + Ubiquinol-8 | cytosol | - | BPRO_RS00935 and BPRO_RS02150 and BPRO_RS00945 | -
Glycolate oxidase | Glycolate + Menaquinone 8 => Glyoxalate + Menaquinol 8 | cytosol | - | BPRO_RS02150 and BPRO_RS00935 and BPRO_RS00945 | -
Glycolate oxidase | Glycolate + 2-Demethylmenaquinone 8 => Glyoxalate + 2-Demethylmenaquinol 8 | cytosol | - | BPRO_RS02150 and BPRO_RS00935 and BPRO_RS00945 | -